EMBL GEMs Legionella londiniensis ATCC 49505: Tyrosine, Tryptophan, and Phenylalanine Metabolism
Organism: Legionella londiniensis ATCC 49505
20 reactions and 17 genes.
The model file names no subsystems; reactions are grouped by the subsystem or pathway that their identifiers have in BiGG, VMH, KEGG or MetaCyc, so a group may be only a fragment of its pathway.

- D-Erythrose 4-phosphate + H2O + Phosphoenolpyruvate → 2-Dehydro-3-deoxy-D-arabino-heptonate 7-phosphate + Phosphate in the cytosol. 3-deoxy-D-arabino-heptulosonate 7-phosphate synthetase (EC 2.5.1.54), encoded by WP_058529421.1.
- 2-Dehydro-3-deoxy-D-arabino-heptonate 7-phosphate → 3-Dehydroquinate + Phosphate in the cytosol. 3-dehydroquinate synthase (EC 4.2.3.4), encoded by WP_058528652.1.
- 3-Dehydroquinate → 3-Dehydroshikimate + H2O in the cytosol. 3-dehydroquinate dehydratase, irreversible (EC 4.2.1.10), encoded by WP_058528250.1 or WP_058528264.1.
- 3-Dehydroshikimate + H+ + Nicotinamide adenine dinucleotide phosphate - reduced ⇌ Nicotinamide adenine dinucleotide phosphate + Shikimate in the cytosol. Shikimate dehydrogenase (EC 1.1.1.282), encoded by WP_058530078.1.
- ATP + Shikimate → ADP + H+ + Shikimate 5-phosphate in the cytosol. Shikimate kinase (EC 2.7.1.71), encoded by WP_058528653.1.
- Phosphoenolpyruvate + Shikimate 5-phosphate ⇌ 5-O-(1-Carboxyvinyl)-3-phosphoshikimate + Phosphate in the cytosol. 3-phosphoshikimate 1-carboxyvinyltransferase (EC 2.5.1.19), encoded by WP_058528584.1.
- 5-O-(1-Carboxyvinyl)-3-phosphoshikimate → Chorismate + Phosphate in the cytosol. Chorismate synthase (EC 4.2.3.5), encoded by WP_058528538.1.
- Chorismate + L-Glutamine → Anthranilate + L-Glutamate + H+ + Pyruvate in the cytosol. Anthranilate synthase (EC 4.1.3.27), encoded by WP_058528808.1 or (WP_058528808.1 and WP_058529601.1).
- Anthranilate + 5-Phospho-alpha-D-ribose 1-diphosphate → Diphosphate + N-(5-Phospho-D-ribosyl)anthranilate in the cytosol. Anthranilate phosphoribosyltransferase (EC 2.4.2.18), encoded by WP_058528808.1 or WP_058529602.1.
- N-(5-Phospho-D-ribosyl)anthranilate → 1-(2-Carboxyphenylamino)-1-deoxy-D-ribulose 5-phosphate in the cytosol. Phosphoribosylanthranilate isomerase (irreversible) (EC 5.3.1.24), encoded by WP_058529083.1.
- 1-(2-Carboxyphenylamino)-1-deoxy-D-ribulose 5-phosphate + H+ → C'-(3-Indolyl)-glycerol 3-phosphate + CO2 + H2O in the cytosol. Indole-3-glycerol-phosphate synthase (EC 4.1.1.48), encoded by WP_058529603.1.
- C'-(3-Indolyl)-glycerol 3-phosphate + L-Serine → Glyceraldehyde 3-phosphate + H2O + L-Tryptophan in the cytosol. Tryptophan synthase (indoleglycerol phosphate) (EC 4.2.1.20), encoded by WP_058528730.1 and WP_058528731.1.
- C'-(3-Indolyl)-glycerol 3-phosphate → Glyceraldehyde 3-phosphate + Indole in the cytosol. Tryptophan synthase (indoleglycerol phosphate) (EC 4.2.1.20), encoded by WP_058528730.1.
- Indole + L-Serine → H2O + L-Tryptophan in the cytosol. Tryptophan synthase (indole) (EC 4.2.1.20), encoded by WP_058528731.1.
- 2-Oxoglutarate + L-Phenylalanine ⇌ L-Glutamate + Phenylpyruvate in the cytosol. Phenylalanine transaminase (EC 2.6.1.9), encoded by WP_058528990.1 or WP_058530001.1.
- 2-Oxoglutarate + L-Tyrosine ⇌ 3-(4-Hydroxyphenyl)pyruvate + L-Glutamate in the cytosol. Tyrosine transaminase (EC 2.6.1.1, 2.6.1.5, 2.6.1.57), encoded by WP_058528990.1 or WP_058530001.1.
- Coenzyme A + Phenylpyruvate + Ferredoxin (oxidized form 4:2) ⇌ CO2 + H+ + Phenylacetyl-CoA + Ferredoxin (reduced form 4:2) in the cytosol. Indolepyruvate ferredoxin oxidoreductase (phenylpyvurate), no gene assigned.
- Chorismate → Prephenate in the cytosol. Chorismate mutase (EC 5.4.99.5), no gene assigned.
- Nicotinamide adenine dinucleotide + Prephenate → 3-(4-Hydroxyphenyl)pyruvate + CO2 + Nicotinamide adenine dinucleotide - reduced in the cytosol. Prephenate dehydrogenase (EC 1.3.1.12), encoded by WP_058528584.1.
- H+ + Prephenate → CO2 + H2O + Phenylpyruvate in the cytosol. Prephenate dehydratase (EC 4.2.1.91), no gene assigned.

Genes: WP_058528808.1, WP_058529602.1, WP_058529601.1, WP_058528538.1, WP_058529421.1, WP_058528652.1, WP_058528250.1, WP_058528264.1, WP_058529603.1, WP_058528990.1, WP_058530001.1, WP_058528584.1, WP_058529083.1, WP_058530078.1, WP_058528653.1, WP_058528730.1, WP_058528731.1